LPS core biosynthesis in Actinoplanes philippinensis

Class: Bacterial outer membrane biogenesis. Proteins placed by automatic annotation (unreviewed entries).

Other members. Genes: SAMN05421541_107143 (A0A1I2GV22)
